ubiquinol-10 biosynthesis (prokaryotic) in Chlorella ohadii
Subsystem of Chlorella Ohadii GEM (fayazsoleymani/c_ohadii_GEM), a genome-scale metabolic model of Chlorella ohadii. It holds 3 reactions and 4 genes.

reaction | equation | compartment | EC | gene rule | PMID
12-hydroxyjasmonoyl-L-isoleucine hydrolase | (+)-7-epi-12-hydroxyjasmonoyl-L-isoleucine + H2O -> cis-tuberonic acid + L-isoleucine | endoplasmicReticulum | 3.5.1.127 | KAI7844827.1 or KAI7846414.1 | -
[acp] S-malonyltransferase;malonyl CoA-acyl carrier protein transacylase;malonyl CoA-acyl carrier protein transacylase, mitochondrial;[acyl-carrier protein] S-malonyltransferase;malonyl-CoA:ACP transacylase;[acyl-carrier-protein] S-malonyltransferase | Acyl-carrier protein + malonyl-CoA -> CoA + Malonyl-[acyl-carrier protein] | cytoplasm | - | KAI7846366.1 | -
4-(phosphooxy)pentanoyl-CoA phosphatase/mutase | 4-(phosphooxy)pentanoyl-CoA + H2O -> CPD-15660 + phosphate | peroxisome | - | KAI7835657.1 | -